Post-translational modification: synthesis of GPI-anchored proteins

Organism: Bos taurus
Source: Reactome R-BTA-163125; GO: C-terminal protein lipidation (GO:0006501)

Inferred computationally, by protein orthology, from the curated human pathway; names of forms and residue numbers follow that pathway's proteins.

Part of: Post-translational protein modification
Contains the pathways:
- Synthesis of glycosylphosphatidylinositol (GPI)
- Attachment of GPI anchor to uPAR
- Synthesis of dolichyl-phosphate mannose

Steps:

(1) GPLD1 hydrolyses GPI-anchors from proteins
H2O [extracellular region] + GPI-anchored proteins [plasma membrane] → proteins with cleaved GPI-anchors [extracellular region] + PI [extracellular region]
Catalysed by: GPLD1 [extracellular region], GPI anchor phospholipase D activity (EC 3.1.4.50)
Where:
  GPI-anchored proteins = any of GPI-ART3, GPI-ART4, A0A3Q1LTK9 {L-alanine amide at 1420}, GPI-CD52, Homologues of GPI-CEACAM7, GPI-CNTN3, GPI-CNTN4, GPI-CNTN5, GPI-CPM, FCGR3A {L-serine amide at 200}, GPI-FOLR2, GPI-GP2, GPI-GPIHBP1 homologue A0A3Q1MPP4, GPI-IZUMO1R homologue A0A3Q1M4M1, GPI-LSAMP, GPI-LY6D, GPI-LY6E, GPI-LY6G6C, GPI-LY6H, A0A3Q1N8V4 {glycine amide at 138}, GPI-LYPD1, GPI-LYPD2, A0A3Q1M499 {L-cysteine amide at 326}, GPI-LYPD4, GPI-LYPD5, GPI-LYPD6B homologue F1N5I0, GPI-LYPD8, GPI-MDGA1, GPI-MELTF, GPI-MSLN, GPI-NEGR1, GPI-NRN1, A0A3Q1LK02 {L-alanine amide at 139}, GPI-NTM, GPI-OPCML, GPI-OTOA, GPI-PLET1, GPI-PRND, GPI-PRSS21, GPI-PSCA, Homologues of GPI-RAET1G, GPI-RECK, RTN4RL2 {L-cysteine amide at 390}, GPI-SPACA4, GPI-SPRN, GPI-TECTA, GPI-TECTB, GPI-TEX101, GPI-THY1, Homologues of GPI-ULBP2, GPI-VNN1, GPI-VNN2, GPI-ALPI dimer, GPI-ALPL dimer, GPI-ALPPL2 dimer, GPI-BST1 dimer, GPI-LY6G6D dimer, GPI-XPNPEP2 trimer
  GPI-ART3: with L-serine amide at 362
  GPI-ART4: with L-alanine amide at 285
  GPI-CD52: with L-serine amide at 36
  Homologues of GPI-CEACAM7 = any of GPI-CEACAM7 homologue A0A3Q1LX90, GPI-CEACAM7 homologue A0A3Q1M7Z2, CEACAM1(36-242) {L-serine amide at 242}, GPI-CEACAM7 homologue A0A3Q1MS45
  GPI-CEACAM7 homologue A0A3Q1LX90: with L-serine amide at 242
  GPI-CEACAM7 homologue A0A3Q1M7Z2: with L-serine amide at 242
  GPI-CEACAM7 homologue A0A3Q1MS45: with L-serine amide at 242
  GPI-CNTN3: with L-serine amide at 1002
  GPI-CNTN4: with L-serine amide at 1000
  GPI-CNTN5: with L-serine amide at 1072
  GPI-CPM: with L-serine amide at 423
  GPI-FOLR2: with L-asparagine amide at 230
  GPI-GP2: with L-asparagine amide at 512
  GPI-GPIHBP1 homologue A0A3Q1MPP4: with glycine amide at 151
  GPI-IZUMO1R homologue A0A3Q1M4M1: with L-serine amide at 228
  GPI-LSAMP: with L-asparagine amide at 315
  GPI-LY6D: with L-asparagine amide at 98
  GPI-LY6E: with L-serine amide at 101
  GPI-LY6G6C: with L-serine amide at 99
  GPI-LY6H: with glycine amide at 115
  GPI-LYPD1: with L-serine amide at 117
  GPI-LYPD2: with glycine amide at 103
  GPI-LYPD4: with L-alanine amide at 225
  GPI-LYPD5: with L-alanine amide at 225
  GPI-LYPD6B homologue F1N5I0: with L-serine amide at 164
  GPI-LYPD8: with L-asparagine amide at 215
  GPI-MDGA1: with L-serine amide at 932
  GPI-MELTF: with L-cysteine amide at 709
  GPI-MSLN: with L-serine amide at 606
  GPI-NEGR1: with glycine amide at 324
  GPI-NRN1: with glycine amide at 116
  GPI-NTM: with L-asparagine amide at 321
  GPI-OPCML: with L-asparagine amide at 322
  GPI-OTOA: with L-alanine amide at 1130
  GPI-PLET1: with L-serine amide at 187
  GPI-PRND: with glycine amide at 152
  GPI-PRSS21: with L-serine amide at 288
  GPI-PSCA: with L-serine amide at 95
  Homologues of GPI-RAET1G = any of A0A3Q1NCA5(26-218) {glycine amide at 218}, LOC100850276(26-218) {glycine amide at 218}, GPI-RAET1G homologue F1MFU4, LOC100336795(26-218) {glycine amide at 218}, ULBP17(26-218) {glycine amide at 218}, ULBP13(26-218) {glycine amide at 218}, GPI-RAET1G homologue G3N2K2, GPI-RAET1G homologue G3X7K3, LOC783508(26-218) {glycine amide at 218}, GPI-RAET1G homologue G5E5X5, ULBP21(26-218) {glycine amide at 218}
  GPI-RAET1G homologue F1MFU4: with glycine amide at 218
  GPI-RAET1G homologue G3N2K2: with glycine amide at 218
  GPI-RAET1G homologue G3X7K3: with glycine amide at 218
  GPI-RAET1G homologue G5E5X5: with glycine amide at 218
  GPI-RECK: with L-serine amide at 942
  GPI-SPACA4: with L-asparagine amide at 97
  GPI-SPRN: with glycine amide at 126
  GPI-TECTA: with L-asparagine amide at 2091
  GPI-TECTB: with glycine amide at 305
  GPI-TEX101: with L-asparagine amide at 222
  GPI-THY1: with L-cysteine amide at 130
  Homologues of GPI-ULBP2 = any of A0A3Q1NCA5(26-216) {L-serine amide at 216}, LOC100850276(26-216) {L-serine amide at 216}, GPI-ULBP2 homologue F1MFU4, LOC100336795(26-216) {L-serine amide at 216}, ULBP17(26-216) {L-serine amide at 216}, ULBP13(26-216) {L-serine amide at 216}, GPI-ULBP2 homologue G3N2K2, GPI-ULBP2 homologue G3X7K3, LOC783508(26-216) {L-serine amide at 216}, GPI-ULBP2 homologue G5E5X5, ULBP21(26-216) {L-serine amide at 216}
  GPI-ULBP2 homologue F1MFU4: with L-serine amide at 216
  GPI-ULBP2 homologue G3N2K2: with L-serine amide at 216
  GPI-ULBP2 homologue G3X7K3: with L-serine amide at 216
  GPI-ULBP2 homologue G5E5X5: with L-serine amide at 216
  GPI-VNN1: with glycine amide at 491
  GPI-VNN2: with L-cysteine amide at 493
  GPI-ALPI dimer = complex of 2 GPI-ALPI (LOC516378)
  GPI-ALPI (LOC516378): with L-aspartic acid 1-amide at 503
  GPI-ALPL dimer = complex of 2 GPI-ALPL
  GPI-ALPL: with L-serine amide at 502
  GPI-ALPPL2 dimer = complex of 2 Homologues of GPI-ALPPL2
  Homologues of GPI-ALPPL2 = any of A0A3Q1LIH7 {L-aspartic acid 1-amide at 503}, A0A3Q1MCB1 {L-aspartic acid 1-amide at 503}, GPI-ALPI (LOC516378), GPI-ALPPL2 (LOC528262), GPI-ALPPL2 (LOC100125266)
  GPI-ALPPL2 (LOC528262): with L-aspartic acid 1-amide at 503
  GPI-ALPPL2 (LOC100125266): with L-aspartic acid 1-amide at 503
  GPI-BST1 dimer = complex of 2 GPI-BST1
  GPI-BST1: with L-alanine amide at 293
  GPI-LY6G6D dimer = complex of 2 A0A3Q1NBV6 {L-serine amide at 104}
  GPI-XPNPEP2 trimer = complex of 3 XPNPEP2 {L-alanine amide at 649}
  proteins with cleaved GPI-anchors = any of cleaved GPI-ART3, cleaved GPI-ART4, cleaved GPI-CD109 homologue A0A3Q1LTK9, cleaved GPI-CD52, Homologues of cleaved GPI-CEACAM7, cleaved GPI-CNTN3, cleaved GPI-CNTN4, cleaved GPI-CNTN5, cleaved GPI-CPM, cleaved GPI-FCGR3B (FCGR3A), cleaved GPI-FOLR2, cleaved GPI-GP2, cleaved GPI-GPIHBP1 homologue A0A3Q1MPP4, cleaved GPI-IZUMO1R homologue A0A3Q1M4M1, cleaved GPI-LSAMP, cleaved GPI-LY6D, cleaved GPI-LY6E, cleaved GPI-LY6G6C, cleaved GPI-LY6H, cleaved GPI-LY6K homologue A0A3Q1N8V4, cleaved GPI-LYPD1, cleaved GPI-LYPD2, cleaved GPI-LYPD3 homologue A0A3Q1M499, cleaved GPI-LYPD4, cleaved GPI-LYPD5, cleaved GPI-LYPD6B homologue F1N5I0, cleaved GPI-LYPD8, cleaved GPI-MDGA1, cleaved GPI-MELTF, cleaved GPI-MSLN, cleaved GPI-NEGR1, cleaved GPI-NRN1, cleaved GPI-NRN1L homologue A0A3Q1LK02, cleaved GPI-NTM, cleaved GPI-OPCML, cleaved GPI-OTOA, cleaved GPI-PLET1, cleaved GPI-PRND, cleaved GPI-PRSS21, cleaved GPI-PSCA, Homologues of cleaved GPI-RAET1G, cleaved GPI-RECK, RTN4RL2 {L-cysteine amide at 390}, cleaved GPI-SPACA4, cleaved GPI-SPRN, cleaved GPI-TECTA, cleaved GPI-TECTB, cleaved GPI-TEX101, cleaved GPI-THY1, Homologues of cleaved GPI-ULBP2, cleaved GPI-VNN1, cleaved GPI-VNN2, cleaved GPI-ALPI dimer, cleaved GPI-ALPL dimer, cleaved GPI-ALPPL2 dimer, cleaved GPI-BST1 dimer, cleaved GPI-LY6G6D dimer, cleaved GPI-XPNPEP2 trimer
  cleaved GPI-ART3: with L-serine amide at 362
  cleaved GPI-ART4: with L-alanine amide at 285
  cleaved GPI-CD109 homologue A0A3Q1LTK9: with L-alanine amide at 1420
  cleaved GPI-CD52: with L-serine amide at 36
  Homologues of cleaved GPI-CEACAM7 = any of cleaved GPI-CEACAM7 homologue A0A3Q1LX90, cleaved GPI-CEACAM7 homologue A0A3Q1M7Z2, cleaved GPI-CEACAM7 (CEACAM1), cleaved GPI-CEACAM7 homologue A0A3Q1MS45
  cleaved GPI-CEACAM7 homologue A0A3Q1LX90: with L-serine amide at 242
  cleaved GPI-CEACAM7 homologue A0A3Q1M7Z2: with L-serine amide at 242
  cleaved GPI-CEACAM7 (CEACAM1): with L-serine amide at 242
  cleaved GPI-CEACAM7 homologue A0A3Q1MS45: with L-serine amide at 242
  cleaved GPI-CNTN3: with L-serine amide at 1002
  cleaved GPI-CNTN4: with L-serine amide at 1000
  cleaved GPI-CNTN5: with L-serine amide at 1072
  cleaved GPI-CPM: with L-serine amide at 423
  cleaved GPI-FCGR3B (FCGR3A): with L-serine amide at 200
  cleaved GPI-FOLR2: with L-asparagine amide at 230
  cleaved GPI-GP2: with L-asparagine amide at 512
  cleaved GPI-GPIHBP1 homologue A0A3Q1MPP4: with glycine amide at 151
  cleaved GPI-IZUMO1R homologue A0A3Q1M4M1: with L-serine amide at 228
  cleaved GPI-LSAMP: with L-asparagine amide at 315
  cleaved GPI-LY6D: with L-asparagine amide at 98
  cleaved GPI-LY6E: with L-serine amide at 101
  cleaved GPI-LY6G6C: with L-serine amide at 99
  cleaved GPI-LY6H: with glycine amide at 115
  cleaved GPI-LY6K homologue A0A3Q1N8V4: with glycine amide at 138
  cleaved GPI-LYPD1: with L-serine amide at 117
  cleaved GPI-LYPD2: with glycine amide at 103
  cleaved GPI-LYPD3 homologue A0A3Q1M499: with L-cysteine amide at 326
  cleaved GPI-LYPD4: with L-alanine amide at 225
  cleaved GPI-LYPD5: with L-alanine amide at 225
  cleaved GPI-LYPD6B homologue F1N5I0: with L-serine amide at 164
  cleaved GPI-LYPD8: with L-asparagine amide at 215
  cleaved GPI-MDGA1: with L-serine amide at 932
  cleaved GPI-MELTF: with L-cysteine amide at 709
  cleaved GPI-MSLN: with L-serine amide at 606
  cleaved GPI-NEGR1: with glycine amide at 324
  cleaved GPI-NRN1: with glycine amide at 116
  cleaved GPI-NRN1L homologue A0A3Q1LK02: with L-alanine amide at 139
  cleaved GPI-NTM: with L-asparagine amide at 321
  cleaved GPI-OPCML: with L-asparagine amide at 322
  cleaved GPI-OTOA: with L-alanine amide at 1130
  cleaved GPI-PLET1: with L-serine amide at 187
  cleaved GPI-PRND: with glycine amide at 152
  cleaved GPI-PRSS21: with L-serine amide at 288
  cleaved GPI-PSCA: with L-serine amide at 95
  Homologues of cleaved GPI-RAET1G = any of cleaved GPI-RAET1G homologue A0A3Q1NCA5, LOC100850276(26-218) {glycine amide at 218}, cleaved GPI-RAET1G homologue F1MFU4, LOC100336795(26-218) {glycine amide at 218}, cleaved GPI-RAET1G (ULBP17), cleaved GPI-RAET1G (ULBP13), cleaved GPI-RAET1G homologue G3N2K2, cleaved GPI-RAET1G homologue G3X7K3, LOC783508(26-218) {glycine amide at 218}, cleaved GPI-RAET1G homologue G5E5X5, cleaved GPI-RAET1G (ULBP21)
  cleaved GPI-RAET1G homologue A0A3Q1NCA5: with glycine amide at 218
  cleaved GPI-RAET1G homologue F1MFU4: with glycine amide at 218
  cleaved GPI-RAET1G (ULBP17): with glycine amide at 218
  cleaved GPI-RAET1G (ULBP13): with glycine amide at 218
  cleaved GPI-RAET1G homologue G3N2K2: with glycine amide at 218
  cleaved GPI-RAET1G homologue G3X7K3: with glycine amide at 218
  cleaved GPI-RAET1G homologue G5E5X5: with glycine amide at 218
  cleaved GPI-RAET1G (ULBP21): with glycine amide at 218
  cleaved GPI-RECK: with L-serine amide at 942
  cleaved GPI-SPACA4: with L-asparagine amide at 97
  cleaved GPI-SPRN: with glycine amide at 126
  cleaved GPI-TECTA: with L-asparagine amide at 2091
  cleaved GPI-TECTB: with glycine amide at 305
  cleaved GPI-TEX101: with L-asparagine amide at 222
  cleaved GPI-THY1: with L-cysteine amide at 130
  Homologues of cleaved GPI-ULBP2 = any of cleaved GPI-ULBP2 homologue A0A3Q1NCA5, LOC100850276(26-216) {L-serine amide at 216}, cleaved GPI-ULBP2 homologue F1MFU4, LOC100336795(26-216) {L-serine amide at 216}, cleaved GPI-ULBP2 (ULBP17), cleaved GPI-ULBP2 (ULBP13), cleaved GPI-ULBP2 homologue G3N2K2, cleaved GPI-ULBP2 homologue G3X7K3, LOC783508(26-216) {L-serine amide at 216}, cleaved GPI-ULBP2 homologue G5E5X5, cleaved GPI-ULBP2 (ULBP21)
  cleaved GPI-ULBP2 homologue A0A3Q1NCA5: with L-serine amide at 216
  cleaved GPI-ULBP2 homologue F1MFU4: with L-serine amide at 216
  cleaved GPI-ULBP2 (ULBP17): with L-serine amide at 216
  cleaved GPI-ULBP2 (ULBP13): with L-serine amide at 216
  cleaved GPI-ULBP2 homologue G3N2K2: with L-serine amide at 216
  cleaved GPI-ULBP2 homologue G3X7K3: with L-serine amide at 216
  cleaved GPI-ULBP2 homologue G5E5X5: with L-serine amide at 216
  cleaved GPI-ULBP2 (ULBP21): with L-serine amide at 216
  cleaved GPI-VNN1: with glycine amide at 491
  cleaved GPI-VNN2: with L-cysteine amide at 493
  cleaved GPI-ALPI dimer = complex of 2 cleaved GPI-ALPI (LOC516378)
  cleaved GPI-ALPI (LOC516378): with L-aspartic acid 1-amide at 503
  cleaved GPI-ALPL dimer = complex of 2 cleaved GPI-ALPL
  cleaved GPI-ALPL: with L-serine amide at 502
  cleaved GPI-ALPPL2 dimer = complex of 2 Homologues of cleaved GPI-ALPPL2
  Homologues of cleaved GPI-ALPPL2 = any of cleaved GPI-ALPPL2 homologue A0A3Q1LIH7, cleaved GPI-ALPPL2 homologue A0A3Q1MCB1, cleaved GPI-ALPI (LOC516378), cleaved GPI-ALPPL2 (LOC528262), cleaved GPI-ALPPL2 (LOC100125266)
  cleaved GPI-ALPPL2 homologue A0A3Q1LIH7: with L-aspartic acid 1-amide at 503
  cleaved GPI-ALPPL2 homologue A0A3Q1MCB1: with L-aspartic acid 1-amide at 503
  cleaved GPI-ALPPL2 (LOC528262): with L-aspartic acid 1-amide at 503
  cleaved GPI-ALPPL2 (LOC100125266): with L-aspartic acid 1-amide at 503
  cleaved GPI-BST1 dimer = complex of 2 cleaved GPI-BST1
  cleaved GPI-BST1: with L-alanine amide at 293
  cleaved GPI-LY6G6D dimer = complex of 2 cleaved GPI-LY6G6D homologue A0A3Q1NBV6
  cleaved GPI-LY6G6D homologue A0A3Q1NBV6: with L-serine amide at 104
  cleaved GPI-XPNPEP2 trimer = complex of 3 XPNPEP2 {L-alanine amide at 649}
  PI = 1-phosphatidyl-1D-myo-inositol(1-)
References, PMID: 3422494, 11072085, 2443973

Genes (sub-pathways included) (97): A0A3Q1LIH7, A0A3Q1LK02, A0A3Q1LLB0, A0A3Q1LTK9, A0A3Q1LX90, A0A3Q1M499, A0A3Q1M4M1, A0A3Q1M7Z2, A0A3Q1MCB1, A0A3Q1MPP4, A0A3Q1MS45, A0A3Q1N8V4, A0A3Q1NBV6, A0A3Q1NCA5, ALPL, ART3, ART4, BST1, CD52, CEACAM1, CNTN3, CNTN4, CNTN5, CPM, DPM1, DPM2, DPM3, E1BNQ0, F1MFU4, F1N5I0, FCGR3A, FOLR2, G3N2K2, G3X7K3, G5E5X5, GP2, GPAA1, GPLD1, LOC100125266, LOC100336795, LOC100850276, LOC516378, LOC528262, LOC783508, LSAMP, LY6D, LY6E, LY6G6C, LY6H, LYPD1, LYPD2, LYPD4, LYPD5, LYPD8, MDGA1, MELTF, MSLN, NEGR1, NRN1, NTM, OPCML, OTOA, PIGA, PIGB, PIGC, PIGF, PIGG, PIGH, PIGK, PIGL, PIGN, PIGP, PIGS, PIGT, PIGU, PIGV, PIGW, PIGZ, PLAUR, PLET1, PRND, PRSS21, PSCA, RECK, RTN4RL2, SPACA4, SPRN, TECTA, TECTB, TEX101, THY1, ULBP13, ULBP17, ULBP21, VNN1, VNN2, XPNPEP2